Organism: Advenella mimigardefordensis DPN7. Proteins placed by automatic annotation (unreviewed entries).

Member: D-alanine--D-alanine ligase (EC 6.3.2.4). Genes: ddl1 (MIM_c00110, W0P5I0), ddl2 (MIM_c09780, W0PC67)
  2 D-alanine + ATP = D-alanyl-D-alanine + ADP + phosphate + H(+) [RHEA:11224]
Member: UDP-N-acetylmuramate dehydrogenase (EC 1.3.1.98). Genes: murB (MIM_c11460, W0PCQ1)
  UDP-N-acetyl-alpha-D-muramate + NADP(+) = UDP-N-acetyl-3-O-(1-carboxyvinyl)-alpha-D-glucosamine + NADPH + H(+) [RHEA:12248]
Member: UDP-N-acetylmuramoyl-L-alanine--D-glutamate ligase (EC 6.3.2.9). Genes: murD (MIM_c09740, W0PDF6)
  UDP-N-acetyl-alpha-D-muramoyl-L-alanine + D-glutamate + ATP = UDP-N-acetyl-alpha-D-muramoyl-L-alanyl-D-glutamate + ADP + phosphate + H(+) [RHEA:16429]
Member: UDP-N-acetylglucosamine 1-carboxyvinyltransferase (EC 2.5.1.7). Genes: murA (MIM_c04830, W0PAZ3)
  phosphoenolpyruvate + UDP-N-acetyl-alpha-D-glucosamine = UDP-N-acetyl-3-O-(1-carboxyvinyl)-alpha-D-glucosamine + phosphate [RHEA:18681]
Member: UDP-N-acetylmuramate--L-alanine ligase (EC 6.3.2.8). Genes: murC (MIM_c09770, W0P8L1)
  UDP-N-acetyl-alpha-D-muramate + L-alanine + ATP = UDP-N-acetyl-alpha-D-muramoyl-L-alanine + ADP + phosphate + H(+) [RHEA:23372]
Member: UDP-N-acetylmuramoyl-L-alanyl-D-glutamate--2,6-diaminopimelate ligase (EC 6.3.2.13); UDP-N-acetylmuramoyl-tripeptide--D-alanyl-D-alanine ligase (EC 6.3.2.10). Genes: murE (MIM_c09720, W0P8K5)
  UDP-N-acetyl-alpha-D-muramoyl-L-alanyl-D-glutamate + meso-2,6-diaminopimelate + ATP = UDP-N-acetyl-alpha-D-muramoyl-L-alanyl-gamma-D-glutamyl-meso-2,6-diaminopimelate + ADP + phosphate + H(+) [RHEA:23676]
  D-alanyl-D-alanine + UDP-N-acetyl-alpha-D-muramoyl-L-alanyl-gamma-D-glutamyl-meso-2,6-diaminopimelate + ATP = UDP-N-acetyl-alpha-D-muramoyl-L-alanyl-gamma-D-glutamyl-meso-2,6-diaminopimeloyl-D-alanyl-D-alanine + ADP + phosphate + H(+) [RHEA:28374]
Member: peptidoglycan glycosyltransferase (EC 2.4.99.28). Genes: ftsW (MIM_c09750, W0P883), mrdB (MIM_c09080, W0PBZ3), mtgA (MIM_c29500, W0PDR6), mrcA (MIM_c38680, W0PFX9), MIM_c27760 (W0PHB8)
  [GlcNAc-(1->4)-Mur2Ac(oyl-L-Ala-gamma-D-Glu-L-Lys-D-Ala-D-Ala)](n)-di-trans,octa-cis-undecaprenyl diphosphate + beta-D-GlcNAc-(1->4)-Mur2Ac(oyl-L-Ala-gamma-D-Glu-L-Lys-D-Ala-D-Ala)-di-trans,octa-cis-undecaprenyl diphosphate = [GlcNAc-(1->4)-Mur2Ac(oyl-L-Ala-gamma-D-Glu-L-Lys-D-Ala-D-Ala)](n+1)-di-trans,octa-cis-undecaprenyl diphosphate + di-trans,octa-cis-undecaprenyl diphosphate + H(+) [RHEA:23708]
Member: phospho-N-acetylmuramoyl-pentapeptide-transferase (EC 2.7.8.13). Genes: mraY (MIM_c09730, W0PC60)
  UDP-N-acetyl-alpha-D-muramoyl-L-alanyl-gamma-D-glutamyl-meso-2,6-diaminopimeloyl-D-alanyl-D-alanine + di-trans,octa-cis-undecaprenyl phosphate = di-trans,octa-cis-undecaprenyl diphospho-N-acetyl-alpha-D-muramoyl-L-alanyl-D-glutamyl-meso-2,6-diaminopimeloyl-D-alanyl-D-alanine + UMP [RHEA:28386]
Member: undecaprenyldiphospho-muramoylpentapeptide beta-N-acetylglucosaminyltransferase (EC 2.4.1.227). Genes: murG (MIM_c09760, W0PCC9)
  di-trans,octa-cis-undecaprenyl diphospho-N-acetyl-alpha-D-muramoyl-L-alanyl-D-glutamyl-meso-2,6-diaminopimeloyl-D-alanyl-D-alanine + UDP-N-acetyl-alpha-D-glucosamine = di-trans,octa-cis-undecaprenyl diphospho-[N-acetyl-alpha-D-glucosaminyl-(1->4)]-N-acetyl-alpha-D-muramoyl-L-alanyl-D-glutamyl-meso-2,6-diaminopimeloyl-D-alanyl-D-alanine + UDP + H(+) [RHEA:31227]
Other members. Genes: dacA (MIM_c06750, W0P7T9), mrdA (MIM_c09070, W0P8E0), ftsI (MIM_c09710, W0PCC5), mviN (MIM_c15780, W0PDW8), MIM_c27330 (W0PGJ6)

Pathway: peptidoglycan biosynthesis (cell wall biogenesis) in Advenella mimigardefordensis DPN7.
